One subsystem of EMBL GEMs Maribacter thermophilus HT7 2, a genome-scale metabolic model of Maribacter thermophilus HT7 2: 3 reactions and 2 genes.
The model file names no subsystems; reactions are grouped by the subsystem or pathway that their identifiers have in BiGG, VMH, KEGG or MetaCyc, so a group may be only a fragment of its pathway.

1. Mevalonate kinase  atp, EC 2.7.1.36
   ATP + R Mevalonate → ADP + H+ + R 5 Phosphomevalonate  (cytosol)
   Genes: WP_047247903.1

2. Phosphomevalonate kinase, EC 2.7.4.2
   ATP + R 5 Phosphomevalonate → ADP + R 5 Diphosphomevalonate  (cytosol)

3. Diphosphomevalonate decarboxylase, EC 4.1.1.33
   ATP + R 5 Diphosphomevalonate → ADP + CO2 + Isopentenyl diphosphate + Phosphate  (cytosol)
   Genes: WP_047247245.1

Genes: WP_047247245.1, WP_047247903.1

Subsystem: Sterol Biosynthesis